ABC transporters - Pseudomonas xanthosomatis
KEGG pathway pxa02010
Organism: Pseudomonas xanthosomatis (Prokaryotes > Bacteria > other Gammaproteobacteria > Pseudomonas)
The steps and any description are KEGG's general ones. This genome's genes are matched to them by orthology.
Class: Environmental Information Processing > Membrane transport

The ATP-binding cassette (ABC) transporters form one of the largest known protein families, and are widespread in bacteria, archaea, and eukaryotes. They couple ATP hydrolysis to active transport of a wide variety of substrates such as ions, sugars, lipids, sterols, peptides, proteins, and drugs. The structure of a prokaryotic ABC transporter usually consists of three components; typically two integral membrane proteins each having six transmembrane segments, two peripheral proteins that bind and hydrolyze ATP, and a periplasmic (or lipoprotein) substrate-binding protein. Many of the genes for the three components form operons as in fact observed in many bacterial and archaeal genomes. On the other hand, in a typical eukaryotic ABC transporter, the membrane spanning protein and the ATP-binding protein are fused, forming a multi-domain protein with the membrane-spanning domain (MSD) and the nucleotide-binding domain (NBD).

Interactions and regulation (reference wiring, genes placed by orthology)
* Key: -> activation, -| inhibition, => induced expression, =| repressed expression, --- binding, -+- dissociation, ..> indirect effect, -/- lost interaction, ... state change.
* Sulfate/Thiosulfate is linked to the complex of KSS93_00860 [cysA] + cysW + cysT + KSS93_21420 [cysP] (relation type not given)
* Orthophosphate is linked to the complex of pstB + pstA + KSS93_02355 [pstC] + KSS93_18600 [pstS]/KSS93_02350 [pstS] (relation type not given)
* L-Lysine/L-Arginine/L-Ornithine is linked to the complex of KSS93_12230 [hisQ] + KSS93_12225 [hisM] + KSS93_12220 [hisP] (relation type not given)
* Orthophosphoric monoester is linked to the complex of KSS93_25005 [phnC] + phnE/KSS93_25000 [phnE] + KSS93_17375 [phnD]/KSS93_25010 [phnD] (relation type not given)
* L-Histidine is linked to the complex of KSS93_12220 [hisP] + KSS93_12230 [hisQ] + KSS93_12225 [hisM] + KSS93_12235 [hisJ] (relation type not given)
* Taurine is linked to the complex of tauB + tauC + tauA (relation type not given)
* Alkanesulfonate is linked to the complex of ssuB group (ssuB, KSS93_01225 [ssuB], KSS93_03080 [ssuB], KSS93_03095 [ssuB]) + ssuC group (ssuC, KSS93_01220 [ssuC], KSS93_03075 [ssuC], KSS93_03100 [ssuC]) + KSS93_17175 [ssuA] group (KSS93_17175 [ssuA], KSS93_17645 [ssuA], KSS93_19885 [ssuA], KSS93_19890 [ssuA], KSS93_20005 [ssuA], KSS93_01230 [ssuA], KSS93_03070 [ssuA], KSS93_03105 [ssuA], KSS93_03250 [ssuA]) (relation type not given)
* L-Glutamate/L-Aspartate is linked to the complex of KSS93_09015 [gltL] + KSS93_09025 [gltJ] + KSS93_09020 [gltK] + KSS93_09030 [gltI] (relation type not given)
* Fe3+ is linked to the complex of KSS93_09070 [afuC]/KSS93_00665 [afuC] + KSS93_00660 [afuB]/KSS93_00995 [afuB]/KSS93_04670 [afuB] + KSS93_00655 [afuA]/KSS93_01000 [afuA]/KSS93_04675 [afuA] (relation type not given)
* Molybdate is linked to the complex of modC + modB + modA/KSS93_13020 [modA]/KSS93_13110 [modA] (relation type not given)
* L-Cystine is linked to the complex of yecC + tcyL + tcyJ/KSS93_00765 [tcyA] (relation type not given)
* L-Amino acid is linked to the complex of KSS93_07855 [aapP] + KSS93_07850 [aapM] + KSS93_07845 [aapQ] + KSS93_07840 [aapJ] (relation type not given)
* Lipoprotein is linked to the complex of lolD + KSS93_11960 [lolC_E_F]/KSS93_11970 [lolC_E_F] (relation type not given)
* Putrescine is linked to the complex of KSS93_00905 [potI] + potA + KSS93_20220 [potF] group (KSS93_20220 [potF], KSS93_24700 [potF], KSS93_00920 [potF], KSS93_00925 [potF], KSS93_02290 [potF], KSS93_16540 [potF]) + KSS93_00910 [potH] (relation type not given)
* L-Arginine/L-Ornithine is linked to the complex of KSS93_22080 [aotP] + KSS93_22090 [aotQ] + KSS93_22085 [aotM] + KSS93_22095 [aotJ] (relation type not given)
* Lipopolysaccharide is linked to the complex of lptB + lptG + lptF (relation type not given)
* Heme is linked to the complex of ccmA + ccmB + KSS93_21540 [ccmC] (relation type not given)
* Maltose/Maltodextrin is linked to ugpC (relation type not given)
* Betaine/Choline/L-Proline is linked to the complex of choV/KSS93_22730 [proV]/KSS93_03950 [proV] + choW group (choW, KSS93_22735 [proW], KSS93_22740 [proW], KSS93_03945 [proW]) + choX group (choX, KSS93_10200 [proX], KSS93_18130 [proX], KSS93_22725 [proX], KSS93_00265 [proX], KSS93_03940 [proX]) (relation type not given)
* Betaine/Choline/L-Proline is linked to the complex of KSS93_24735 [opuA] + KSS93_24720 [opuBD]/KSS93_24730 [opuBD] + KSS93_24725 [opuC] (relation type not given)
* Galactose oligosaccharide/Cyclomaltodextrin/Maltodextrin is linked to ugpC (relation type not given)
* L-Lysine/L-Arginine/L-Ornithine is linked to the complex of KSS93_00365 [putative lysine/arginine/ornithine/histidine/octopine transport system permease protein] + KSS93_00355 [putative lysine/arginine/ornithine/histidine/octopine transport system ATP-binding protein] + KSS93_00370 [putative lysine/arginine/ornithine/histidine/octopine transport system permease protein] + KSS93_00360 [putative lysine/arginine/ornithine/histidine/octopine transport system substrate-binding protein] (relation type not given)
* L-Valine/L-Leucine/L-Isoleucine is linked to the complex of KSS93_09310 [livF]/KSS93_04775 [livF] + livG/KSS93_04770 [livG] + livM/KSS93_09320 [livM] + livH/KSS93_04760 [livH] + KSS93_09330 [livK]/KSS93_13455 [livK]/KSS93_04755 [livK] (relation type not given)
* Melibiose/Raffinose/Isomaltotriose is linked to ugpC (relation type not given)
* Mannitol/D-Sorbitol is linked to the complex of ugpC + KSS93_19380 [smoG] + KSS93_19375 [smoF] + KSS93_19370 [smoE] (relation type not given)
* D-Methionine is linked to the complex of KSS93_01610 [metN]/KSS93_03165 [metN] + KSS93_01615 [metI]/KSS93_03160 [metI] + KSS93_00830 [metQ]/KSS93_01620 [metQ]/KSS93_03170 [metQ] (relation type not given)
* Urea is linked to the complex of urtE + urtD + urtC + urtB + urtA (relation type not given)
* Sucrose/Maltose/alpha,alpha-Trehalose is linked to ugpC (relation type not given)
* Dipeptide/Heme/5-Aminolevulinate is linked to the complex of KSS93_24675 [dppF] + KSS93_24670 [dppD] + KSS93_24665 [dppC] + KSS93_24660 [dppB] + KSS93_24640 [dppA] group (KSS93_24640 [dppA], KSS93_24645 [dppA], KSS93_24655 [dppA], KSS93_02580 [dppA]) (relation type not given)
* alpha,alpha-Trehalose/Maltose is linked to ugpC (relation type not given)
* Cellobiose is linked to ugpC (relation type not given)
* alpha-1,5-L-Arabinobiose/alpha-1,5-L-Arabinotriose/alpha-1,5-L-Arabinotetraose is linked to ugpC (relation type not given)
* Chitobiose is linked to ugpC (relation type not given)
* Phospholipid is linked to the complex of KSS93_24450 [mlaF]/KSS93_01470 [mlaF] + mlaE/KSS93_01465 [mlaE] + KSS93_24435 [mlaC] + mlaD/KSS93_01475 [mlaD] + KSS93_24430 [mlaB] (relation type not given)
* Vitamin B12 is linked to KSS93_06085 [btuF] (relation type not given)
* D-Glucose/D-Mannose is linked to the complex of ugpC + KSS93_24180 [gtsC] + KSS93_24185 [gtsB] + KSS93_24190 [gtsA] (relation type not given)
* Zinc cation is linked to the complex of znuC/KSS93_14515 [znuC] + znuB/KSS93_14510 [znuB] + KSS93_14520 [znuA]/KSS93_01580 [znuA] (relation type not given)
* AI-2/D-Ribose/D-Xylose is linked to the complex of KSS93_19530 [rbsA] + KSS93_19525 [rbsC] + KSS93_19535 [rbsB] (relation type not given)
* Glycerol is linked to the complex of KSS93_12255 [glpS] + KSS93_12270 [glpQ] + KSS93_12265 [glpP] + KSS93_12280 [glpV] + KSS93_12260 [glpT] (relation type not given)

Genes
* KSS93_21420: sulfate ABC transporter substrate-binding protein [K02048]
* KSS93_00875: sulfate ABC transporter substrate-binding protein [K23163]
* cysT (KSS93_00870): sulfate ABC transporter permease subunit CysT [K02046]
* cysW (KSS93_00865): sulfate ABC transporter permease subunit CysW [K02047]
* KSS93_00860: sulfate ABC transporter ATP-binding protein [K02045; EC 7.3.2.3]
* tauA (KSS93_03230): taurine ABC transporter substrate-binding protein [K15551]
* tauC (KSS93_03220): taurine ABC transporter permease TauC [K15552]
* tauB (KSS93_03225): taurine ABC transporter ATP-binding subunit [K10831; EC 7.6.2.7]
* KSS93_17175: aliphatic sulfonate ABC transporter substrate-binding protein [K15553]
* KSS93_17645: aliphatic sulfonate ABC transporter substrate-binding protein [K15553]
* KSS93_19885: aliphatic sulfonate ABC transporter substrate-binding protein [K15553]
* KSS93_19890: ABC transporter substrate-binding protein [K15553]
* KSS93_20005: ABC transporter substrate-binding protein [K15553]
* KSS93_01230: ABC transporter substrate-binding protein [K15553]
* KSS93_03070: ABC transporter substrate-binding protein [K15553]
* KSS93_03105: ABC transporter substrate-binding protein [K15553]
* KSS93_03250: sulfonate ABC transporter substrate-binding protein [K15553]
* KSS93_01220: ABC transporter permease [K15554]
* KSS93_03075: ABC transporter permease [K15554]
* KSS93_03100: ABC transporter permease [K15554]
* ssuC (KSS93_03260): aliphatic sulfonate ABC transporter permease SsuC [K15554]
* KSS93_01225: ABC transporter ATP-binding protein [K15555; EC 7.6.2.14]
* KSS93_03080: ABC transporter ATP-binding protein [K15555; EC 7.6.2.14]
* KSS93_03095: ABC transporter ATP-binding protein [K15555; EC 7.6.2.14]
* ssuB (KSS93_03265): aliphatic sulfonates ABC transporter ATP-binding protein [K15555; EC 7.6.2.14]
* KSS93_13020: substrate-binding domain-containing protein [K02020]
* KSS93_13110: substrate-binding domain-containing protein [K02020]
* modA (KSS93_13950): molybdate ABC transporter substrate-binding protein [K02020]
* modB (KSS93_13945): molybdate ABC transporter permease subunit [K02018]
* modC (KSS93_13940): molybdenum ABC transporter ATP-binding protein [K02017; EC 7.3.2.5]
* KSS93_00655: putative 2-aminoethylphosphonate ABC transporter substrate-binding protein [K02012]
* KSS93_01000: extracellular solute-binding protein [K02012]
* KSS93_04675: extracellular solute-binding protein [K02012]
* KSS93_00660: putative 2-aminoethylphosphonate ABC transporter permease subunit [K02011]
* KSS93_00995: iron ABC transporter permease [K02011]
* KSS93_04670: iron ABC transporter permease [K02011]
* KSS93_09070: ABC transporter ATP-binding protein [K02010; EC 7.2.2.7]
* KSS93_00665: putative 2-aminoethylphosphonate ABC transporter ATP-binding protein [K02010; EC 7.2.2.7]
* KSS93_20220: extracellular solute-binding protein [K11073]
* KSS93_24700: polyamine ABC transporter substrate-binding protein [K11073]
* KSS93_00920: polyamine ABC transporter substrate-binding protein [K11073]
* KSS93_00925: polyamine ABC transporter substrate-binding protein [K11073]
* KSS93_02290: extracellular solute-binding protein [K11073]
* KSS93_16540: polyamine ABC transporter substrate-binding protein [K11073]
* KSS93_00905: ABC transporter permease subunit [K11074]
* KSS93_00910: ABC transporter permease subunit [K11075]
* potA (KSS93_00915): polyamine ABC transporter ATP-binding protein [K11076; EC 7.6.2.16]
* KSS93_10200: glycine betaine ABC transporter substrate-binding protein [K02002]
* KSS93_18130: ABC transporter substrate-binding protein [K02002]
* KSS93_22725: glycine betaine ABC transporter substrate-binding protein [K02002]
* choX (KSS93_00200): choline ABC transporter substrate-binding protein [K02002]
* KSS93_00265: choline ABC transporter substrate-binding protein [K02002]
* choX (KSS93_01800): choline ABC transporter substrate-binding protein [K02002]
* KSS93_03940: ABC transporter substrate-binding protein [K02002]
* KSS93_22735: ABC transporter permease subunit [K02001]
* KSS93_22740: ABC transporter permease subunit [K02001]
* choW (KSS93_00270): choline ABC transporter permease subunit [K02001]
* KSS93_03945: proline/glycine betaine ABC transporter permease [K02001]
* KSS93_22730: glycine betaine/L-proline ABC transporter ATP-binding protein [K02000; EC 7.6.2.9]
* choV (KSS93_00275): choline ABC transporter ATP-binding protein [K02000; EC 7.6.2.9]
* KSS93_03950: glycine betaine/L-proline ABC transporter ATP-binding protein [K02000; EC 7.6.2.9]
* KSS93_24725: glycine betaine ABC transporter substrate-binding protein [K05845]
* KSS93_24720: ABC transporter permease [K05846]
* KSS93_24730: ABC transporter permease [K05846]
* KSS93_24735: ABC transporter ATP-binding protein [K05847; EC 7.6.2.9]
* ugpC (KSS93_19385): sn-glycerol-3-phosphate ABC transporter ATP-binding protein UgpC [K10111; EC 7.5.2.-]
* ugpC (KSS93_24175): sn-glycerol-3-phosphate ABC transporter ATP-binding protein UgpC [K10112; EC 7.5.2.-]
* KSS93_19370: sugar ABC transporter substrate-binding protein [K10227]
* KSS93_19375: sugar ABC transporter permease [K10228]
* KSS93_19380: carbohydrate ABC transporter permease [K10229]
* KSS93_24435: ABC transporter substrate-binding protein [K07323]
* mlaD (KSS93_24440): outer membrane lipid asymmetry maintenance protein MlaD [K02067]
* KSS93_01475: MCE family protein [K02067]
* mlaE (KSS93_24445): lipid asymmetry maintenance ABC transporter permease subunit MlaE [K02066]
* KSS93_01465: ABC transporter permease [K02066]
* KSS93_24430: STAS domain-containing protein [K07122]
* KSS93_24450: ATP-binding cassette domain-containing protein [K02065]
* KSS93_01470: ATP-binding cassette domain-containing protein [K02065]
* KSS93_24190: ABC transporter substrate-binding protein [K17315]
* KSS93_24185: sugar ABC transporter permease [K17316]
* KSS93_24180: carbohydrate ABC transporter permease [K17317]
* KSS93_19535: sugar ABC transporter substrate-binding protein [K10439]
* KSS93_19525: ABC transporter permease [K10440]
* KSS93_19530: sugar ABC transporter ATP-binding protein [K10441; EC 7.5.2.7]
* rbsD (KSS93_19510): D-ribose pyranase [K06726; EC 5.4.99.62]
* KSS93_12280: ABC transporter substrate-binding protein [K17321]
* KSS93_12265: sugar ABC transporter permease [K17322]
* KSS93_12270: carbohydrate ABC transporter permease [K17323]
* KSS93_12255: ABC transporter ATP-binding protein [K17324]
* KSS93_12260: ABC transporter ATP-binding protein [K17325]
* KSS93_18600: phosphate ABC transporter substrate-binding/OmpA family protein [K02040]
* KSS93_02350: phosphate ABC transporter substrate-binding protein PstS [K02040]
* KSS93_02355: ABC transporter permease subunit [K02037]
* pstA (KSS93_02360): phosphate ABC transporter permease PstA [K02038]
* pstB (KSS93_02365): phosphate ABC transporter ATP-binding protein PstB [K02036; EC 7.3.2.1]
* KSS93_17375: phosphate/phosphite/phosphonate ABC transporter substrate-binding protein [K02044]
* KSS93_25010: putative selenate ABC transporter substrate-binding protein [K02044]
* phnE (KSS93_24995): phosphonate ABC transporter, permease protein PhnE [K02042]
* KSS93_25000: ABC transporter permease subunit [K02042]
* KSS93_25005: ATP-binding cassette domain-containing protein [K02041; EC 7.3.2.2]
* KSS93_12225: ABC transporter permease [K10015]
* KSS93_12230: ABC transporter permease [K10016]
* KSS93_12220: ATP-binding cassette domain-containing protein [K10017; EC 7.4.2.1]
* KSS93_12235: ABC transporter substrate-binding protein [K10014]
* KSS93_09030: glutamate/aspartate ABC transporter substrate-binding protein [K10001]
* KSS93_09020: ABC transporter permease subunit [K10002]
* KSS93_09025: amino acid ABC transporter permease [K10003]
* KSS93_09015: amino acid ABC transporter ATP-binding protein [K10004; EC 7.4.2.1]
* KSS93_07840: amino acid ABC transporter substrate-binding protein [K09969]
* KSS93_07845: amino acid ABC transporter permease [K09970]
* KSS93_07850: amino acid ABC transporter permease [K09971]
* KSS93_07855: amino acid ABC transporter ATP-binding protein [K09972; EC 7.4.2.1]
* KSS93_00765: transporter substrate-binding domain-containing protein [K02424]
* tcyJ (KSS93_03200): cystine ABC transporter substrate-binding protein [K02424]
* tcyL (KSS93_03195): cystine ABC transporter permease [K10009]
* yecC (KSS93_03190): L-cystine ABC transporter ATP-binding protein YecC [K10010; EC 7.4.2.1]
* KSS93_22095: ABC transporter substrate-binding protein [K10022]
* KSS93_22085: ABC transporter permease [K10023]
* KSS93_22090: ABC transporter permease [K10024]
* KSS93_22080: ATP-binding cassette domain-containing protein [K10025; EC 7.4.2.1]
* KSS93_00360: ABC transporter substrate-binding protein [K23055]
* KSS93_00365: ABC transporter permease [K23056]
* KSS93_00370: ABC transporter permease [K23057]
* KSS93_00355: ABC transporter ATP-binding protein [K23058; EC 7.4.2.1]
* KSS93_09330: branched-chain amino acid ABC transporter substrate-binding protein [K01999]
* KSS93_13455: hypothetical protein [K01999]
* KSS93_04755: branched-chain amino acid ABC transporter substrate-binding protein [K01999]
* livH (KSS93_09325): high-affinity branched-chain amino acid ABC transporter permease LivH [K01997]
* KSS93_04760: branched-chain amino acid ABC transporter permease LivH [K01997]
* KSS93_09320: high-affinity branched-chain amino acid ABC transporter permease LivM [K01998]
* livM (KSS93_04765): high-affinity branched-chain amino acid ABC transporter permease LivM [K01998]
* livG (KSS93_09315): high-affinity branched-chain amino acid ABC transporter ATP-binding protein LivG [K01995]
* KSS93_04770: ATP-binding cassette domain-containing protein [K01995]
* KSS93_09310: ATP-binding cassette domain-containing protein [K01996]
* KSS93_04775: ABC transporter ATP-binding protein [K01996]
* KSS93_00830: MetQ/NlpA family ABC transporter substrate-binding protein [K02073]
* KSS93_01620: MetQ/NlpA family ABC transporter substrate-binding protein [K02073]
* KSS93_03170: MetQ/NlpA family ABC transporter substrate-binding protein [K02073]
* KSS93_01615: ABC transporter permease [K02072]
* KSS93_03160: ABC transporter permease [K02072]
* KSS93_01610: methionine ABC transporter ATP-binding protein [K02071]
* KSS93_03165: ATP-binding cassette domain-containing protein [K02071]
* urtA (KSS93_04875): urea ABC transporter substrate-binding protein [K11959]
* urtB (KSS93_04870): urea ABC transporter permease subunit UrtB [K11960]
* urtC (KSS93_04865): urea ABC transporter permease subunit UrtC [K11961]
* urtD (KSS93_04860): urea ABC transporter ATP-binding protein UrtD [K11962]
* urtE (KSS93_04855): urea ABC transporter ATP-binding subunit UrtE [K11963]
* KSS93_24640: ABC transporter substrate-binding protein [K12368]
* KSS93_24645: ABC transporter substrate-binding protein [K12368]
* KSS93_24655: ABC transporter substrate-binding protein [K12368]
* KSS93_02580: ABC transporter substrate-binding protein [K12368]
* KSS93_24660: ABC transporter permease subunit [K12369]
* KSS93_24665: ABC transporter permease subunit [K12370]
* KSS93_24670: ABC transporter ATP-binding protein [K12371]
* KSS93_24675: ABC transporter ATP-binding protein [K12372]
* KSS93_18165: extracellular solute-binding protein [K13893]
* KSS93_20495: extracellular solute-binding protein [K13893]
* KSS93_20500: extracellular solute-binding protein [K13893]
* KSS93_18170: microcin C ABC transporter permease YejB [K13894]
* KSS93_20505: microcin C ABC transporter permease YejB [K13894]
* KSS93_18175: ABC transporter permease [K13895]
* KSS93_20510: ABC transporter permease [K13895]
* KSS93_20515: ABC transporter ATP-binding protein [K13896]
* KSS93_06085: cobalamin-binding protein [K06858]
* KSS93_14520: metal ABC transporter substrate-binding protein [K09815]
* KSS93_01580: zinc ABC transporter substrate-binding protein [K09815]
* KSS93_14510: metal ABC transporter permease [K09816]
* znuB (KSS93_01595): zinc ABC transporter permease subunit ZnuB [K09816]
* KSS93_14515: metal ABC transporter ATP-binding protein [K09817; EC 7.2.2.20]
* znuC (KSS93_01590): zinc ABC transporter ATP-binding protein ZnuC [K09817; EC 7.2.2.20]
* KSS93_11960: lipoprotein-releasing ABC transporter permease subunit [K09808]
* KSS93_11970: lipoprotein-releasing ABC transporter permease subunit [K09808]
* lolD (KSS93_11965): lipoprotein-releasing ABC transporter ATP-binding protein LolD [K09810; EC 7.6.2.-]
* ccmD (KSS93_21535): heme exporter protein CcmD [K02196]
* KSS93_21540: heme ABC transporter permease [K02195]
* ccmB (KSS93_21545): heme exporter protein CcmB [K02194]
* ccmA (KSS93_21550): cytochrome c biogenesis heme-transporting ATPase CcmA [K02193; EC 7.6.2.5]
* lptF (KSS93_24345): LPS export ABC transporter permease LptF [K07091]
* lptG (KSS93_24340): LPS export ABC transporter permease LptG [K11720]
* lptB (KSS93_24475): LPS export ABC transporter ATP-binding protein [K06861; EC 7.5.2.5]
* ftsX (KSS93_03560): permease-like cell division protein FtsX [K09811]
* ftsE (KSS93_03555): cell division ATP-binding protein FtsE [K09812]
* msbA (KSS93_04445): lipid A export permease/ATP-binding protein MsbA [K11085; EC 7.5.2.6]
* KSS93_14765: ABC transporter ATP-binding protein/permease [K18893]
* KSS93_22430: ABC transporter ATP-binding protein/permease [K18893]
* KSS93_22275: type I secretion system permease/ATPase [K12541]
* KSS93_01290: type I secretion system permease/ATPase [K12541]
* KSS93_10770: type I secretion system permease/ATPase [K12536]
* KSS93_21870: type I secretion system permease/ATPase [K12536]
* KSS93_22965: type I secretion system permease/ATPase [K12536]
* KSS93_25880: type I secretion system permease/ATPase [K12536]
* KSS93_17460: MacB family efflux pump subunit [K05685; EC 7.6.2.-]
* KSS93_20915: MacB family efflux pump subunit [K05685; EC 7.6.2.-]
* KSS93_14570: cyclic peptide export ABC transporter [K06160]
* KSS93_18280: cyclic peptide export ABC transporter [K06160]
* KSS93_12130: ABC transporter ATP-binding protein/permease [K02471]
* KSS93_00230: ABC transporter ATP-binding protein/permease [K02471]
